# Nitrogen metabolism - Trichothermofontia sichuanensis
KEGG pathway tsz00910
Organism: Trichothermofontia sichuanensis (Prokaryotes > Bacteria > Cyanobacteriota > Trichothermofontia)
The steps and any description are KEGG's general ones. This genome's genes are matched to them by orthology.
Class: Metabolism > Energy metabolism

The biological process of the nitrogen cycle is a complex interplay among different microorganisms catalyzing different reactions, where nitrogen is found in various oxidation states ranging from +5 in nitrate to -3 in ammonia. The core nitrogen cycle involves four reduction pathways and two oxidation pathways. Nitrogen fixation is the process of reducing atmospheric molecular nitrogen to ammonia, a biologically useful reduced form incorporated into amino acids and other vital compounds. The ability of fixing atmospheric nitrogen by the nitrogenase enzyme complex is present in restricted prokaryotes (diazotrophs). The other reduction pathways are assimilatory nitrate reduction and dissimilatory nitrate reduction both for conversion to ammonia, and denitrification. Denitrification is a respiration in which nitrate or nitrite is reduced as a terminal electron acceptor under low oxygen or anoxic conditions, producing gaseous nitrogen compounds (N2, NO and N2O) to the atmosphere. The two oxidation pathways are nitrification and anaerobic ammonium oxidation (anammox). Nitrification is the oxidation of ammonia (NH3) with oxygen into nitrite followed by the oxidation of nitrite into nitrate. The first step is performed by ammonia-oxidizing microorganisms (e.g., Nitrosomonas and Nitrosococcus) and the second step by nitrite-oxidizing microorganisms (e.g., Nitrobacter). Anammox is a biochemical process of oxidizing ammonium (NH4+) into dinitrogen gas (N2) using nitrite as an electron acceptor. It occurs in the anammoxosome, a membrane bound compartment inside the cytoplasm, of anammox bacteria (e.g., Planctomycetes).

Assimilatory nitrate reduction, nitrate => ammonia (module M00531, complete in this genome):
1) Nitrate => Nitrite. Nitrite + H2O + 2 Oxidized ferredoxin <=> Nitrate + 2 Reduced ferredoxin (R00791, EC 1.7.7.2). Catalysed by ferredoxin-nitrate reductase: OOK60_14290.
2) Nitrite => Ammonia. Ammonia + 2 H2O + 6 Oxidized ferredoxin <=> Nitrite + 6 Reduced ferredoxin + 6 H+ (R00790, EC 1.7.7.1). Catalysed by ferredoxin-nitrite reductase: OOK60_14265.

Further reactions:
- Nitrogen => Ammonia. 16 ATP + Nitrogen + 8 Reduced ferredoxin + 8 H+ + 16 H2O <=> 16 Orthophosphate + 16 ADP + 8 Oxidized ferredoxin + 2 Ammonia + Hydrogen (R05185, EC 1.18.6.1). Catalysed by nitrogenase molybdenum-iron protein alpha chain: nifD (OOK60_17665); nitrogenase iron protein NifH: nifH (OOK60_17660); nitrogenase molybdenum-iron protein beta chain: nifK (OOK60_17670).
- Nitric oxide => Nitrous oxide. 2 Nitric oxide + 2 Ferrocytochrome c + 2 H+ <=> Nitrous oxide + 2 Ferricytochrome c + H2O (R00294, EC 1.7.2.5). Catalysed by nitric oxide reductase subunit B: OOK60_17345.
- Ammonia => L-Glutamine. ATP + L-Glutamate + Ammonia <=> ADP + Orthophosphate + L-Glutamine (R00253, EC 6.3.1.2). Catalysed by glutamine synthetase: glnA (OOK60_11645).
- L-Glutamine => L-Glutamate. 2 L-Glutamate + 2 Oxidized ferredoxin <=> L-Glutamine + 2-Oxoglutarate + 2 Reduced ferredoxin + 2 H+ (R00021, EC 1.4.7.1). Catalysed by glutamate synthase (ferredoxin): gltB (OOK60_10605), OOK60_13930.
- L-Glutamate <=> Ammonia. L-Glutamate + NADP+ + H2O <=> 2-Oxoglutarate + Ammonia + NADPH + H+ (R00248, EC 1.4.1.13, 1.4.1.4). Catalysed by glutamate dehydrogenase (NADP+): OOK60_06970; glutamate synthase (NADPH) small chain: gltD (OOK60_10600).
- L-Glutamine => L-Glutamate. 2 L-Glutamate + NADP+ <=> L-Glutamine + 2-Oxoglutarate + NADPH + H+ (R00114, EC 1.4.1.13). Catalysed by glutamate synthase (NADPH) small chain: gltD.
- CO2 => HCO3-. HCO3- + H+ <=> CO2 + H2O (R10092, EC 4.2.1.1). Catalysed by carbonic anhydrase: OOK60_14715; carbonic anhydrase: OOK60_02945.
- 2-Nitropropane => Nitrite. Ethylnitronate + Oxygen + Reduced FMN <=> Acetaldehyde + Nitrite + FMN + H2O (R00025, EC 1.13.12.16). Catalysed by nitronate monooxygenase: OOK60_15530, OOK60_16545.

Other genes on the map:
- OOK60_14270: ABC transporter substrate-binding protein [K15576]
- ntrB (OOK60_14275): nitrate ABC transporter permease [K15577]
- OOK60_14280: nitrate ABC transporter ATP-binding protein [K15578; EC 7.3.2.4]
- OOK60_14285: nitrate ABC transporter ATP-binding protein [K15579]

Modules complete in this genome:
- Assimilatory nitrate reduction, nitrate => ammonia (M00531)
- Nitrogen fixation, nitrogen => ammonia (M00175)
